Chlorella Ohadii GEM (fayazsoleymani/c_ohadii_GEM): L-phenylalanine biosynthesis I
Organism: Chlorella ohadii
4 reactions and 4 genes.

- (3R)-3-hydroxy-arachidoyl-CoA → trans-arachido-2-enoyl-CoA + H2O in the endoplasmicReticulum. 3-hydroxy-arachidoyl-CoA dehydratase (EC 4.2.1.134), encoded by KAI7840075.1 or KAI7842983.1.
- CPD3DJ-82 + ATP → Plant-Ceramide-Phosphate + H+ + ADP in the cytoplasm. ceramide kinase (EC 2.7.1.138), encoded by KAI7843397.1.
- chorismate → prephenate in the cytoplasm. chorismate mutase_cytoplasm, encoded by KAI7839998.1.
- [GL0501] DGDG(18:2(9Z,12Z)/16:4(4Z,7Z,10Z,13Z)), prokaryotic [cytoplasm] → [GL0501] DGDG(18:2(9Z,12Z)/16:4(4Z,7Z,10Z,13Z)), prokaryotic [thylakoidPlastid]. tRXN_DGDGp-34_6_1_cy_th, no gene assigned.